AGORA2 Helicobacter canadensis MIT 98 5491: Glutamate metabolism
Organism: Helicobacter canadensis MIT 98 5491
4 reactions and 3 genes.
Reactions are grouped by the subsystem they have in other AGORA2 strains.

reaction | equation | compartment | EC | gene rule | PMID
glutamate racemase | D-Glutamate <=> L-glutamate | cytoplasm | 5.1.1.3 | 537970.9.1084.peg | -
Glutamine Synthetase | ATP + L-glutamate + Ammonium => ADP + L-glutamine + proton + hydrogenphosphate | cytoplasm | 6.3.1.2 | 537970.9.69_18.peg | -
1-pyrroline-5-carboxylate dehydrogenase | 1-Pyrroline-5-carboxylate + 2 Water + Nicotinamide adenine dinucleotide => L-glutamate + proton + Nicotinamide adenine dinucleotide - reduced | cytoplasm | 1.5.1.12 | 537970.15.peg.1270 | -
1-pyrroline-5-carboxylate dehydrogenase | L-Glutamate 5-semialdehyde + Water + Nicotinamide adenine dinucleotide => L-glutamate + 2 proton + Nicotinamide adenine dinucleotide - reduced | cytoplasm | 1.5.1.12 | 537970.15.peg.1270 | -

Genes: 537970.9.69_18.peg, 537970.9.1084.peg, 537970.15.peg.1270